Regulon: evm.TU.supercontig_2.121 targets (part 6 of 6)
Species: Carica papaya
Database: PlantRegMap
Method: promoter scan with the factor's binding motif, no further support

Genes with the motif in their promoter, continued:
evm.TU.supercontig_21.19, evm.TU.supercontig_21.39, evm.TU.supercontig_48.128, evm.TU.supercontig_82.33, evm.TU.supercontig_54.43, evm.TU.supercontig_29.108, evm.TU.supercontig_52.24, evm.TU.supercontig_49.90, evm.TU.supercontig_9.240, evm.TU.supercontig_19.198, evm.TU.supercontig_10.46, evm.TU.supercontig_216.11, evm.TU.supercontig_13.253, evm.TU.supercontig_26.219, evm.TU.supercontig_107.14, evm.TU.supercontig_6.209, evm.TU.supercontig_83.102, evm.TU.supercontig_302.3, evm.TU.supercontig_97.51, evm.TU.supercontig_129.50, evm.TU.supercontig_75.81, evm.TU.supercontig_6.281, evm.TU.supercontig_10.217, evm.TU.supercontig_2.22, evm.TU.supercontig_48.221,
evm.TU.supercontig_82.23, evm.TU.supercontig_2.161, evm.TU.supercontig_155.12, evm.TU.supercontig_77.90, evm.TU.supercontig_58.47, evm.TU.supercontig_9.172, evm.TU.supercontig_234.8, evm.TU.supercontig_128.69, evm.TU.contig_40826, evm.TU.supercontig_399.1, evm.TU.supercontig_126.51, evm.TU.supercontig_7.267, evm.TU.supercontig_94.53, evm.TU.supercontig_73.20, evm.TU.supercontig_37.51, evm.TU.supercontig_107.25, evm.TU.supercontig_817.1, evm.TU.supercontig_113.56, evm.TU.supercontig_260.2, evm.TU.contig_34650, evm.TU.supercontig_15.111, evm.TU.supercontig_15.58, evm.TU.supercontig_768.1, evm.TU.supercontig_44.95, evm.TU.supercontig_700.1,
evm.TU.contig_42438, evm.TU.supercontig_84.34, evm.TU.supercontig_318.4, evm.TU.supercontig_140.38, evm.TU.supercontig_21.205, gevm.TU.contig_31787.1, evm.TU.supercontig_146.25, evm.TU.supercontig_21.112, evm.TU.supercontig_29.80, evm.TU.supercontig_25.114, evm.TU.supercontig_196.4, evm.TU.supercontig_107.92, evm.TU.supercontig_29.144, evm.TU.supercontig_4.86, evm.TU.supercontig_4.150, evm.TU.supercontig_55.3, evm.TU.supercontig_15.75, evm.TU.supercontig_24.17, evm.TU.supercontig_36.107, evm.TU.supercontig_86.49, evm.TU.supercontig_14.37, evm.TU.supercontig_36.105, evm.TU.supercontig_3.87, evm.TU.supercontig_82.75, evm.TU.supercontig_6.50,
evm.TU.supercontig_146.53, evm.TU.supercontig_9.107, evm.TU.supercontig_78.77, evm.TU.supercontig_244.7, evm.TU.supercontig_80.18, evm.TU.supercontig_87.23, evm.TU.supercontig_197.16, evm.TU.supercontig_88.3, evm.TU.supercontig_98.2, evm.TU.contig_35868, evm.TU.supercontig_48.138, evm.TU.supercontig_110.10, evm.TU.supercontig_193.22, evm.TU.supercontig_74.30, evm.TU.supercontig_106.2, evm.TU.supercontig_9.31, evm.TU.supercontig_14.210, evm.TU.supercontig_1018.1, evm.TU.supercontig_471.6, evm.TU.supercontig_14.190, evm.TU.supercontig_3096.1, evm.TU.supercontig_77.99, evm.TU.supercontig_2.295, evm.TU.supercontig_27.31, evm.TU.supercontig_30.132,
evm.TU.supercontig_129.80, evm.TU.contig_36028, evm.TU.supercontig_68.19, evm.TU.supercontig_17.211, evm.TU.supercontig_736.3, evm.TU.supercontig_32.38, evm.TU.supercontig_482.2, evm.TU.contig_40747, evm.TU.supercontig_9.385, evm.TU.contig_31904, evm.TU.contig_42047, evm.TU.supercontig_471.4, evm.TU.supercontig_5.334, evm.TU.supercontig_17.143, evm.TU.supercontig_45.42, evm.TU.supercontig_46.109, evm.TU.contig_33229, evm.TU.supercontig_19.31, evm.TU.supercontig_54.31, evm.TU.supercontig_2443.1, evm.TU.supercontig_589.4, evm.TU.supercontig_37.171, evm.TU.contig_34884, evm.TU.supercontig_35.51, evm.TU.supercontig_32.93,
evm.TU.supercontig_34.109, evm.TU.supercontig_640.1, evm.TU.supercontig_1.103, evm.TU.supercontig_2.387, evm.TU.supercontig_1556.1, evm.TU.supercontig_1469.1, evm.TU.supercontig_5.299, evm.TU.supercontig_144.12, evm.TU.supercontig_136.15, evm.TU.supercontig_70.117, evm.TU.supercontig_18.14, evm.TU.supercontig_314.6, evm.TU.supercontig_123.49, evm.TU.supercontig_417.1, evm.TU.supercontig_69.55, evm.TU.supercontig_55.8, evm.TU.supercontig_1.28, evm.TU.supercontig_95.42, evm.TU.supercontig_1947.1, evm.TU.supercontig_128.61, evm.TU.supercontig_7.106, evm.TU.supercontig_12.109, gevm.TU.contig_45295.2, evm.TU.supercontig_166.46, evm.TU.supercontig_15.49,
evm.TU.supercontig_69.76, evm.TU.supercontig_4189.1, evm.TU.supercontig_14.39, evm.TU.supercontig_8.309, evm.TU.supercontig_1021.2, evm.TU.contig_35667, evm.TU.supercontig_78.50, evm.TU.supercontig_59.128, evm.TU.supercontig_91.82, evm.TU.supercontig_9.237, evm.TU.supercontig_482.1, evm.TU.supercontig_21.159, evm.TU.supercontig_230.1, evm.TU.supercontig_201.8, evm.TU.supercontig_42.12, gevm.TU.contig_25364.5, evm.TU.supercontig_170.8, evm.TU.supercontig_39.99, evm.TU.supercontig_1.213, evm.TU.supercontig_976.1, evm.TU.supercontig_85.96, evm.TU.supercontig_27.110, evm.TU.supercontig_11.160, evm.TU.supercontig_72.46, evm.TU.supercontig_163.13,
evm.TU.supercontig_184.5, evm.TU.supercontig_383.3, evm.TU.supercontig_79.54, evm.TU.supercontig_162.34, evm.TU.supercontig_21.239, evm.TU.supercontig_29.77, evm.TU.supercontig_28.55, evm.TU.supercontig_58.112, evm.TU.supercontig_36.149, evm.TU.supercontig_19.152, evm.TU.supercontig_26.184, evm.TU.supercontig_77.2, evm.TU.supercontig_9.52, evm.TU.supercontig_10.110, evm.TU.supercontig_442.1, evm.TU.supercontig_9.66, evm.TU.supercontig_66.15, evm.TU.supercontig_128.5, evm.TU.contig_28580, evm.TU.supercontig_26.20, evm.TU.supercontig_179.7, evm.TU.contig_32761, evm.TU.supercontig_32.29, evm.TU.supercontig_44.100, evm.TU.supercontig_73.26,
evm.TU.supercontig_60.4, evm.TU.contig_31294, evm.TU.contig_38046, evm.TU.supercontig_86.68, evm.TU.supercontig_62.120, evm.TU.supercontig_64.32, evm.TU.supercontig_3.48, evm.TU.supercontig_48.152, evm.TU.supercontig_1.146, evm.TU.supercontig_198.8, evm.TU.supercontig_600.1, evm.TU.supercontig_222.1, evm.TU.supercontig_56.97, evm.TU.supercontig_2225.1, evm.TU.supercontig_53.151, evm.TU.supercontig_64.139, evm.TU.supercontig_164.2, evm.TU.supercontig_292.1, gevm.TU.contig_33360.2, evm.TU.supercontig_86.55, evm.TU.supercontig_1332.1, evm.TU.supercontig_18.33, evm.TU.supercontig_24.19, gevm.TU.contig_36505.1, evm.TU.supercontig_129.4,
evm.TU.contig_32618, evm.TU.supercontig_19.228, evm.TU.supercontig_3.422, evm.TU.supercontig_259.9, evm.TU.supercontig_3.458, evm.TU.supercontig_200.12, evm.TU.supercontig_28.53, evm.TU.supercontig_175.10, evm.TU.supercontig_150.23, evm.TU.contig_41331, evm.TU.supercontig_6.370, evm.TU.supercontig_37.108, evm.TU.supercontig_5.356, evm.TU.supercontig_532.4, evm.TU.supercontig_25.128, evm.TU.supercontig_166.14, evm.TU.supercontig_101.25, evm.TU.supercontig_103.36, evm.TU.supercontig_191.8, evm.TU.contig_35152, evm.TU.supercontig_52.48, evm.TU.supercontig_6.271, evm.TU.supercontig_70.19, evm.TU.supercontig_707.1, evm.TU.supercontig_1.46,
evm.TU.supercontig_124.53, evm.TU.supercontig_31.8, evm.TU.supercontig_2.118, evm.TU.supercontig_9.309, evm.TU.supercontig_50.163, evm.TU.supercontig_31.72, evm.TU.supercontig_10.107, evm.TU.supercontig_2092.1, evm.TU.supercontig_13.170, evm.TU.supercontig_79.30, evm.TU.supercontig_27.4, evm.TU.contig_32252, evm.TU.supercontig_14.185, evm.TU.contig_33709, evm.TU.supercontig_135.15, evm.TU.supercontig_25.84, evm.TU.supercontig_84.63, evm.TU.supercontig_129.41, evm.TU.supercontig_152.36, evm.TU.supercontig_58.81, evm.TU.supercontig_1170.1, evm.TU.supercontig_4.50, evm.TU.supercontig_995.1, evm.TU.supercontig_84.22, evm.TU.supercontig_48.149,
evm.TU.supercontig_73.37, evm.TU.supercontig_5.62, evm.TU.contig_42428, evm.TU.supercontig_473.1, evm.TU.supercontig_85.51, evm.TU.supercontig_169.2, evm.TU.supercontig_34.33, evm.TU.supercontig_61.27, evm.TU.supercontig_1.255, evm.TU.supercontig_75.38, evm.TU.supercontig_3.340, evm.TU.supercontig_83.29, evm.TU.supercontig_252.4, evm.TU.supercontig_1312.1, evm.TU.contig_41226, evm.TU.supercontig_1498.1, evm.TU.supercontig_88.40, evm.TU.supercontig_27.164, evm.TU.supercontig_43.115, evm.TU.supercontig_12.98, evm.TU.supercontig_844.1, evm.TU.supercontig_88.16, evm.TU.supercontig_23.89, evm.TU.supercontig_1241.1, evm.TU.supercontig_32.99,
evm.TU.supercontig_103.16, evm.TU.supercontig_14.109, evm.TU.supercontig_1.353, evm.TU.supercontig_677.5, evm.TU.supercontig_106.35, evm.TU.supercontig_348.5, evm.TU.supercontig_52.14, evm.TU.supercontig_18.217, evm.TU.supercontig_3.134, gevm.TU.contig_32489.2, evm.TU.supercontig_12.134, evm.TU.supercontig_44.35, evm.TU.supercontig_3946.3, evm.TU.supercontig_3598.1, evm.TU.supercontig_248.6, evm.TU.supercontig_188.29, evm.TU.supercontig_347.11, evm.TU.supercontig_139.36, evm.TU.supercontig_44.31, evm.TU.contig_41952, evm.TU.supercontig_12.215, evm.TU.contig_29561, evm.TU.supercontig_2.143, evm.TU.supercontig_26.55, evm.TU.supercontig_211.37,
evm.TU.supercontig_13.208, evm.TU.supercontig_37.141, evm.TU.supercontig_148.34, evm.TU.supercontig_37.22, evm.TU.supercontig_81.38, evm.TU.supercontig_62.28, evm.TU.supercontig_776.2, evm.TU.supercontig_119.34, evm.TU.supercontig_1214.1, evm.TU.supercontig_386.1, evm.TU.contig_43022, evm.TU.supercontig_91.73, evm.TU.supercontig_79.20, evm.TU.supercontig_59.41, evm.TU.supercontig_93.6, evm.TU.contig_34548, evm.TU.supercontig_133.24, evm.TU.supercontig_67.20, evm.TU.supercontig_19.161, evm.TU.supercontig_27.141, evm.TU.supercontig_190.9, evm.TU.supercontig_6.288, evm.TU.supercontig_117.9, evm.TU.supercontig_27.221, gevm.TU.contig_31274.1,
evm.TU.supercontig_49.100, evm.TU.supercontig_56.76, evm.TU.supercontig_18.107, evm.TU.supercontig_73.39, evm.TU.supercontig_1082.3, evm.TU.supercontig_233.24, evm.TU.supercontig_138.42, evm.TU.supercontig_6.112, evm.TU.supercontig_71.46, evm.TU.contig_44195, evm.TU.contig_30496, evm.TU.supercontig_126.12, evm.TU.supercontig_170.2, evm.TU.supercontig_118.45, evm.TU.supercontig_38.59, evm.TU.supercontig_541.1, evm.TU.contig_36007, evm.TU.supercontig_112.76, evm.TU.supercontig_21.22, evm.TU.supercontig_161.28, evm.TU.supercontig_122.11, evm.TU.supercontig_14.29, evm.TU.supercontig_7.22, evm.TU.supercontig_9.89, evm.TU.supercontig_6.226,
evm.TU.supercontig_13.89, evm.TU.supercontig_13.280, evm.TU.contig_33038, evm.TU.supercontig_10.256, evm.TU.supercontig_136.85, evm.TU.supercontig_45.22, evm.TU.supercontig_29.23, evm.TU.contig_44850, evm.TU.supercontig_165.52, evm.TU.supercontig_49.26, evm.TU.supercontig_212.4, evm.TU.supercontig_0.56, evm.TU.supercontig_125.37, evm.TU.supercontig_17.239, evm.TU.supercontig_17.110, evm.TU.supercontig_12.73, evm.TU.contig_42907, evm.TU.supercontig_0.114, evm.TU.contig_40239, evm.TU.supercontig_83.74, evm.TU.supercontig_29.164, evm.TU.supercontig_100.26, evm.TU.supercontig_44.20, evm.TU.supercontig_104.106, evm.TU.supercontig_57.12,
evm.TU.supercontig_1.248, evm.TU.supercontig_208.4, evm.TU.supercontig_22.30, evm.TU.supercontig_75.62, evm.TU.supercontig_9.376, evm.TU.supercontig_8.180, evm.TU.supercontig_46.3, evm.TU.supercontig_76.54, evm.TU.supercontig_34.140, evm.TU.supercontig_104.17, evm.TU.contig_45751, evm.TU.supercontig_1360.1, evm.TU.supercontig_69.40, evm.TU.supercontig_46.74, evm.TU.contig_37112, evm.TU.supercontig_4.193, evm.TU.contig_45617, evm.TU.supercontig_152.21, evm.TU.supercontig_1841.1, evm.TU.supercontig_23.105, evm.TU.supercontig_214.11, evm.TU.supercontig_104.79, evm.TU.supercontig_3.270, evm.TU.supercontig_119.59, evm.TU.contig_38280,
evm.TU.contig_36967, evm.TU.supercontig_11.175, evm.TU.supercontig_243.2, evm.TU.supercontig_107.57, gevm.TU.contig_24654.4, evm.TU.supercontig_575.2, evm.TU.supercontig_43.1, evm.TU.supercontig_6.244, evm.TU.supercontig_65.24, evm.TU.supercontig_1925.2, evm.TU.supercontig_82.56, evm.TU.contig_48203, gevm.TU.contig_29031.1, gevm.TU.contig_33379.1, evm.TU.supercontig_1.177, evm.TU.supercontig_200.29, evm.TU.supercontig_213.10, evm.TU.supercontig_21.220, evm.TU.supercontig_171.21, evm.TU.supercontig_9.162, evm.TU.supercontig_59.139, evm.TU.supercontig_9.272, evm.TU.supercontig_26.38, evm.TU.supercontig_10.68, evm.TU.supercontig_65.86,
evm.TU.supercontig_29.81, evm.TU.supercontig_173.17, evm.TU.supercontig_19.88, evm.TU.supercontig_25.195, evm.TU.supercontig_201.7, evm.TU.supercontig_3.96, evm.TU.supercontig_572.3, evm.TU.supercontig_114.55, evm.TU.contig_43572, evm.TU.supercontig_2.430, evm.TU.supercontig_85.29, evm.TU.supercontig_91.14, evm.TU.supercontig_41.90, evm.TU.supercontig_43.74, evm.TU.supercontig_18.189, evm.TU.supercontig_29.119, evm.TU.supercontig_192.24, evm.TU.supercontig_59.27, evm.TU.supercontig_943.2, evm.TU.supercontig_6.127, evm.TU.supercontig_17.201, evm.TU.supercontig_8.67, evm.TU.supercontig_1450.1, evm.TU.supercontig_865.1, evm.TU.supercontig_34.122,
evm.TU.supercontig_5.75, evm.TU.supercontig_16.81, evm.TU.supercontig_9.368, evm.TU.supercontig_61.42, evm.TU.supercontig_99.61, evm.TU.supercontig_21.133, evm.TU.supercontig_49.31, evm.TU.supercontig_39.10, evm.TU.supercontig_2.299, evm.TU.supercontig_81.36, evm.TU.supercontig_32.24, evm.TU.supercontig_195.17, evm.TU.contig_37271, evm.TU.supercontig_1250.2, evm.TU.supercontig_75.21, evm.TU.supercontig_3.53, evm.TU.supercontig_47.13, evm.TU.supercontig_3.189, evm.TU.supercontig_80.59, evm.TU.supercontig_55.174, evm.TU.supercontig_80.47, evm.TU.supercontig_136.30, gevm.TU.contig_40341.2, evm.TU.supercontig_112.57, evm.TU.contig_33583,
evm.TU.supercontig_22.5, evm.TU.supercontig_86.54, evm.TU.supercontig_62.37, evm.TU.supercontig_36.148, evm.TU.supercontig_15.38, evm.TU.supercontig_73.75, evm.TU.contig_33449, gevm.TU.contig_31481.2, evm.TU.supercontig_6.60, evm.TU.supercontig_18.116, evm.TU.supercontig_158.1, evm.TU.supercontig_13.87, evm.TU.supercontig_87.29, evm.TU.supercontig_28.18, gevm.TU.contig_28770.3, evm.TU.supercontig_146.45, evm.TU.supercontig_15.108, gevm.TU.contig_30463.3, evm.TU.supercontig_46.84, evm.TU.supercontig_55.31, evm.TU.supercontig_3525.1, evm.TU.supercontig_1950.3, evm.TU.supercontig_92.6, evm.TU.supercontig_73.84, evm.TU.supercontig_65.45,
evm.TU.supercontig_26.213, evm.TU.supercontig_78.24, evm.TU.supercontig_97.92, evm.TU.supercontig_31.112, evm.TU.contig_36768, evm.TU.supercontig_179.45, evm.TU.supercontig_45.46, evm.TU.contig_29362, evm.TU.supercontig_626.1, evm.TU.supercontig_120.8, evm.TU.contig_39303, evm.TU.supercontig_97.34, evm.TU.supercontig_195.40, evm.TU.supercontig_97.80, evm.TU.supercontig_17.61, evm.TU.supercontig_6.99, evm.TU.supercontig_62.33, evm.TU.supercontig_75.4, evm.TU.supercontig_112.48, evm.TU.supercontig_198.21, evm.TU.supercontig_19.197, gevm.TU.contig_26789.3, evm.TU.supercontig_2.197, evm.TU.supercontig_110.16, evm.TU.supercontig_78.28,
evm.TU.contig_34181, evm.TU.supercontig_62.143, evm.TU.supercontig_19.78, evm.TU.contig_34480, evm.TU.supercontig_832.3, evm.TU.supercontig_66.4, evm.TU.supercontig_97.59, evm.TU.supercontig_291.2, evm.TU.supercontig_6.121, evm.TU.supercontig_115.18, evm.TU.supercontig_692.1, evm.TU.contig_38326, evm.TU.supercontig_12.53, evm.TU.supercontig_65.125, evm.TU.supercontig_18.224, evm.TU.supercontig_36.1, evm.TU.supercontig_82.58, evm.TU.supercontig_47.60, evm.TU.supercontig_27.192, evm.TU.supercontig_132.17, evm.TU.supercontig_19.172, evm.TU.supercontig_6.160, evm.TU.supercontig_1868.3, evm.TU.contig_44292, evm.TU.supercontig_0.113,
evm.TU.supercontig_8.45, evm.TU.supercontig_78.40, evm.TU.supercontig_71.3, evm.TU.supercontig_27.173, evm.TU.supercontig_65.26, evm.TU.supercontig_12.130, evm.TU.supercontig_101.14, evm.TU.supercontig_123.21, evm.TU.supercontig_171.13, evm.TU.supercontig_19.171, evm.TU.supercontig_140.40, evm.TU.supercontig_53.93, evm.TU.supercontig_83.26, evm.TU.supercontig_179.9, evm.TU.supercontig_26.3, evm.TU.supercontig_59.54, evm.TU.supercontig_17.177, evm.TU.supercontig_58.46, evm.TU.supercontig_74.69, evm.TU.contig_39602, evm.TU.supercontig_53.6, evm.TU.supercontig_166.52, evm.TU.supercontig_1.45, evm.TU.supercontig_132.10, evm.TU.supercontig_2485.2,
evm.TU.supercontig_6.150, evm.TU.supercontig_12.279, evm.TU.supercontig_53.137, evm.TU.supercontig_3.212, evm.TU.supercontig_156.15, evm.TU.supercontig_257.6, evm.TU.supercontig_5.42, evm.TU.supercontig_49.136, evm.TU.supercontig_3.315, evm.TU.supercontig_120.10, evm.TU.supercontig_7.83, evm.TU.supercontig_107.109, evm.TU.supercontig_174.2, evm.TU.supercontig_989.2, evm.TU.supercontig_13.281, evm.TU.supercontig_66.123, evm.TU.supercontig_70.6, evm.TU.supercontig_35.7, evm.TU.supercontig_6.159, evm.TU.supercontig_108.57, evm.TU.supercontig_70.101, evm.TU.supercontig_112.96, evm.TU.supercontig_34.164, evm.TU.supercontig_45.16, evm.TU.supercontig_92.81,
evm.TU.supercontig_234.7, evm.TU.supercontig_3.120, evm.TU.supercontig_18.122, evm.TU.supercontig_8.169, evm.TU.supercontig_77.20, evm.TU.supercontig_96.28, evm.TU.supercontig_508.4, evm.TU.supercontig_971.3, evm.TU.supercontig_9.4, evm.TU.supercontig_12.302, evm.TU.supercontig_207.15, evm.TU.supercontig_69.6, evm.TU.contig_34487, evm.TU.supercontig_139.38, evm.TU.supercontig_570.4, evm.TU.supercontig_246.15, evm.TU.supercontig_173.7, evm.TU.supercontig_51.14, evm.TU.supercontig_48.139, evm.TU.supercontig_75.121, evm.TU.supercontig_21.195, evm.TU.supercontig_3954.1, evm.TU.supercontig_128.48, evm.TU.supercontig_65.57, evm.TU.supercontig_104.87,
evm.TU.supercontig_200.16, evm.TU.contig_39760, evm.TU.supercontig_0.139, evm.TU.supercontig_26.234, evm.TU.supercontig_80.20, evm.TU.supercontig_55.15, evm.TU.supercontig_23.145, evm.TU.supercontig_7.100, evm.TU.supercontig_27.163, gevm.TU.contig_33188.1, evm.TU.supercontig_378.1, evm.TU.supercontig_145.13, evm.TU.supercontig_151.42, evm.TU.supercontig_52.25, evm.TU.supercontig_209.34, evm.TU.supercontig_23.63, evm.TU.supercontig_48.167, evm.TU.supercontig_174.14, evm.TU.supercontig_20.13, evm.TU.supercontig_27.180, evm.TU.supercontig_221.21, evm.TU.supercontig_347.8, evm.TU.supercontig_250.15, evm.TU.supercontig_21.135, evm.TU.contig_44284,
evm.TU.supercontig_86.50, evm.TU.supercontig_107.30, gevm.TU.contig_36578.1, evm.TU.supercontig_73.17, evm.TU.supercontig_38.55, evm.TU.supercontig_96.64, evm.TU.supercontig_299.1, evm.TU.contig_41516, gevm.TU.contig_27553.3, evm.TU.supercontig_70.11, evm.TU.supercontig_16.165, evm.TU.supercontig_142.19, evm.TU.supercontig_46.37, evm.TU.supercontig_118.1, evm.TU.supercontig_69.30, evm.TU.supercontig_0.1, evm.TU.supercontig_10.198, evm.TU.supercontig_37.70, evm.TU.supercontig_191.15, evm.TU.supercontig_36.75, evm.TU.supercontig_57.4, evm.TU.supercontig_100.23, evm.TU.supercontig_48.52, evm.TU.supercontig_4293.1, evm.TU.supercontig_4.36,
evm.TU.supercontig_145.11, evm.TU.supercontig_139.1, evm.TU.supercontig_103.56, evm.TU.supercontig_25.27, evm.TU.supercontig_899.2, evm.TU.supercontig_26.255, evm.TU.supercontig_127.16, evm.TU.supercontig_78.23, evm.TU.contig_36772, evm.TU.supercontig_6.418, gevm.TU.contig_30279.2, evm.TU.supercontig_44.13, evm.TU.supercontig_38.96, evm.TU.supercontig_26.10, evm.TU.supercontig_137.29, evm.TU.supercontig_75.99, evm.TU.supercontig_59.133, evm.TU.supercontig_198.7, evm.TU.supercontig_78.32, evm.TU.supercontig_176.31, evm.TU.supercontig_59.108, evm.TU.supercontig_42.7, evm.TU.supercontig_34.80, evm.TU.supercontig_131.52, evm.TU.supercontig_1291.2,
evm.TU.supercontig_193.20, evm.TU.supercontig_9.329, evm.TU.supercontig_1741.1, evm.TU.contig_34066, evm.TU.supercontig_77.65, evm.TU.supercontig_157.39, evm.TU.supercontig_35.55, evm.TU.supercontig_104.25, evm.TU.supercontig_14.198, evm.TU.supercontig_18.230, evm.TU.supercontig_6.225, evm.TU.supercontig_235.4, evm.TU.supercontig_19.199, evm.TU.supercontig_301.8, evm.TU.supercontig_116.82, evm.TU.supercontig_66.94, evm.TU.contig_45104, evm.TU.supercontig_2.58, evm.TU.supercontig_18.143, gevm.TU.contig_33188.2, evm.TU.supercontig_5.169, evm.TU.supercontig_39.57, evm.TU.supercontig_285.6, evm.TU.supercontig_112.7, evm.TU.supercontig_161.11,
evm.TU.supercontig_250.10, evm.TU.supercontig_108.64, evm.TU.supercontig_124.45, evm.TU.supercontig_50.38, evm.TU.supercontig_4.210, evm.TU.contig_38719, evm.TU.supercontig_127.38, evm.TU.supercontig_6.153, evm.TU.supercontig_122.41, gevm.TU.contig_29989.1, evm.TU.supercontig_52.105, evm.TU.supercontig_5.111, evm.TU.supercontig_289.4, evm.TU.supercontig_11.141, evm.TU.supercontig_486.3, evm.TU.supercontig_16.196, evm.TU.contig_38999, evm.TU.supercontig_87.32, evm.TU.supercontig_6.185, evm.TU.contig_39542, evm.TU.supercontig_152.60, evm.TU.supercontig_1272.2, evm.TU.supercontig_73.3, evm.TU.supercontig_70.38, evm.TU.supercontig_337.4,
evm.TU.supercontig_2011.1, evm.TU.contig_41824, evm.TU.supercontig_123.15, evm.TU.supercontig_84.65, evm.TU.supercontig_340.1, evm.TU.contig_42631, evm.TU.supercontig_32.129, evm.TU.supercontig_1323.1, evm.TU.supercontig_50.3, evm.TU.supercontig_10.81, evm.TU.supercontig_6.100, evm.TU.supercontig_175.27, evm.TU.supercontig_187.19, evm.TU.supercontig_51.125, evm.TU.supercontig_106.44, evm.TU.supercontig_2.75, evm.TU.supercontig_194.13, evm.TU.supercontig_37.172, evm.TU.supercontig_29.71, evm.TU.supercontig_829.3, evm.TU.supercontig_43.102, evm.TU.supercontig_23.20, evm.TU.supercontig_54.55, evm.TU.supercontig_92.18, evm.TU.supercontig_120.26,
evm.TU.supercontig_2506.2, evm.TU.supercontig_8.108, evm.TU.supercontig_28.39, evm.TU.supercontig_190.15, evm.TU.supercontig_26.208, evm.TU.supercontig_1667.1, evm.TU.supercontig_14.86, evm.TU.contig_30963, evm.TU.supercontig_166.27, evm.TU.supercontig_33.168, evm.TU.supercontig_134.3, evm.TU.supercontig_56.1, evm.TU.supercontig_2391.1, evm.TU.supercontig_147.21, evm.TU.supercontig_6.212, evm.TU.supercontig_80.1, evm.TU.supercontig_670.1, evm.TU.supercontig_49.95, evm.TU.supercontig_250.7, evm.TU.supercontig_244.3, evm.TU.contig_35235, evm.TU.supercontig_98.68, evm.TU.supercontig_170.42, evm.TU.supercontig_954.1, evm.TU.supercontig_87.59,
evm.TU.supercontig_66.10, evm.TU.supercontig_21.100, evm.TU.supercontig_1071.3, evm.TU.supercontig_14.164, evm.TU.supercontig_21.87, evm.TU.supercontig_25.70, evm.TU.supercontig_233.22, evm.TU.supercontig_17.184, evm.TU.supercontig_91.40, evm.TU.supercontig_808.2, evm.TU.supercontig_161.16, evm.TU.supercontig_566.1, evm.TU.supercontig_26.48, evm.TU.supercontig_2.127, evm.TU.supercontig_314.3, evm.TU.supercontig_29.8, evm.TU.supercontig_47.7, evm.TU.supercontig_46.81, evm.TU.supercontig_65.140, evm.TU.supercontig_23.62, evm.TU.supercontig_42.6, evm.TU.supercontig_532.3, evm.TU.supercontig_20.188, evm.TU.supercontig_39.83, evm.TU.supercontig_2.35,
evm.TU.supercontig_3.236, evm.TU.supercontig_34.56, evm.TU.supercontig_3451.1, evm.TU.supercontig_311.2, evm.TU.supercontig_2.345, evm.TU.supercontig_508.1, evm.TU.supercontig_31.30, evm.TU.supercontig_96.58, evm.TU.supercontig_2804.2, evm.TU.supercontig_192.12, evm.TU.supercontig_53.25, evm.TU.supercontig_3.237, evm.TU.supercontig_1.411, evm.TU.supercontig_12.271, evm.TU.supercontig_25.141, evm.TU.supercontig_373.6, evm.TU.supercontig_184.25, evm.TU.supercontig_107.42, evm.TU.supercontig_109.37, evm.TU.supercontig_77.9, evm.TU.supercontig_17.187, evm.TU.supercontig_604.5, evm.TU.supercontig_2.427, evm.TU.supercontig_3051.1, evm.TU.supercontig_18.238,
evm.TU.supercontig_215.10, evm.TU.contig_47792, evm.TU.supercontig_57.71, evm.TU.supercontig_36.172, evm.TU.supercontig_53.153, evm.TU.supercontig_3.322, evm.TU.supercontig_8.248, evm.TU.supercontig_415.4, evm.TU.supercontig_17.50, evm.TU.contig_35193, evm.TU.supercontig_2292.2, evm.TU.supercontig_39.35, evm.TU.contig_38626, evm.TU.supercontig_6.255, evm.TU.supercontig_1180.1, evm.TU.supercontig_165.9, evm.TU.supercontig_16.60, evm.TU.supercontig_10.160, evm.TU.supercontig_706.1, evm.TU.supercontig_29.157, evm.TU.supercontig_184.19, evm.TU.supercontig_1789.1, evm.TU.contig_34730, evm.TU.supercontig_85.17, evm.TU.supercontig_115.56,
evm.TU.supercontig_104.68, evm.TU.supercontig_116.67, evm.TU.supercontig_12.124, evm.TU.supercontig_9.163, evm.TU.supercontig_77.102, evm.TU.supercontig_26.21, evm.TU.supercontig_24.54, evm.TU.supercontig_178.19, evm.TU.supercontig_13.138, evm.TU.supercontig_1337.3, evm.TU.supercontig_75.92, evm.TU.supercontig_71.25, evm.TU.supercontig_13.160, evm.TU.supercontig_179.54, evm.TU.supercontig_16.41, evm.TU.supercontig_30.136, evm.TU.supercontig_22.75, evm.TU.supercontig_67.48, evm.TU.supercontig_395.3, evm.TU.supercontig_298.1, evm.TU.supercontig_184.33, evm.TU.supercontig_6.180, evm.TU.supercontig_107.62, evm.TU.supercontig_156.10, evm.TU.supercontig_3.33,
evm.TU.contig_26967, evm.TU.supercontig_27.74, evm.TU.supercontig_2.44, evm.TU.supercontig_37.80, evm.TU.supercontig_663.2, evm.TU.supercontig_26.174, evm.TU.supercontig_5.271, evm.TU.supercontig_13.66, evm.TU.supercontig_148.12, evm.TU.supercontig_80.92, gevm.TU.contig_36505.2, evm.TU.supercontig_43.39, evm.TU.supercontig_31.108, evm.TU.supercontig_81.160, evm.TU.supercontig_81.7, evm.TU.supercontig_74.76, evm.TU.supercontig_3.111, evm.TU.contig_43889, evm.TU.supercontig_144.1, evm.TU.supercontig_905.1, evm.TU.contig_30198, evm.TU.supercontig_132.9, evm.TU.supercontig_36.87, evm.TU.contig_38388, evm.TU.supercontig_44.113,
evm.TU.supercontig_55.112, evm.TU.supercontig_28.19
